Lysine metabolism in Flavobacterium hydatis DSM 2063
Subsystem of EMBL GEMs Flavobacterium hydatis DSM 2063, a genome-scale metabolic model of Flavobacterium hydatis DSM 2063. It holds 16 reactions and 8 genes.
The model file names no subsystems; reactions are grouped by the subsystem or pathway that their identifiers have in BiGG, VMH, KEGG or MetaCyc, so a group may be only a fragment of its pathway.

1. Lysine oxygenase (LYSMO), EC 1.13.12.2
   L-Lysine + O2 → CO2 + H+ + H2O + 5-Aminopentanamide  (cytosol)
   Genes: WP_035619470.1

2. APENTAMAH, EC 3.5.1.30
   H2O + 5-Aminopentanamide → 5-Aminopentanoate + Ammonia  (cytosol)
   Genes: WP_035622111.1

3. 5-aminopentanoate:2-oxoglutarate aminotransferase (APTNAT), EC 2.6.1.48
   2-Oxoglutarate + 5-Aminopentanoate ⇌ L-Glutamate + 5-Oxopentanoate  (cytosol)

4. 2 aminoadipate transaminase (AATA), EC 2.6.1.39
   L-Glutamate + 2 Oxoadipate ⇌ 2-Oxoglutarate + L 2 Aminoadipate  (cytosol)

5. D Lysine2 oxoglutarate aminotransferase (DLYSOXGAT)
   2-Oxoglutarate + D-Lysine ⇌ D-Glutamate + 6-Amino-2-oxohexanoate  (cytosol)

6. PPD2CSPp spontaneous cyclization reaction (AOXHEXCYCL)
   6-Amino-2-oxohexanoate ⇌ H2O + Delta1-Piperideine-2-carboxylate  (cytosol)

7. L PipecolateNADP 2 oxidoreductase (1PPDCRc), EC 1.5.1.21
   H+ + Nicotinamide adenine dinucleotide phosphate - reduced + Delta1-Piperideine-2-carboxylate → Nicotinamide adenine dinucleotide phosphate + L-Pipecolate  (cytosol)

8. L Pipecolateoxygen 1 6 oxidoreductase (LPCOXc), EC 1.5.3.7
   O2 + L-Pipecolate → H+ + Hydrogen peroxide + 2,3,4,5-Tetrahydropyridine-2-carboxylate  (cytosol)

9. AAPSAS (AADSACYCL), EC 1.2.1.31, 1.4.1.18
   H+ + H2O + 2,3,4,5-Tetrahydropyridine-2-carboxylate ⇌ L 2 Aminoadipate 6 semialdehyde  (cytosol)

10. L-aminoadipate-semialdehyde dehydrogenase (NADH) (AASAD3), EC 1.2.1.31
   H2O + Nicotinamide adenine dinucleotide + L 2 Aminoadipate 6 semialdehyde → 2 H+ + Nicotinamide adenine dinucleotide - reduced + L 2 Aminoadipate  (cytosol)
   Genes: WP_035618268.1

11. Glutarate-semialdehyde:NAD+ oxidoreductase (OXPTNDH), EC 1.2.1.20
   H2O + Nicotinamide adenine dinucleotide + 5-Oxopentanoate → 2 H+ + Nicotinamide adenine dinucleotide - reduced + Glutarate  (cytosol)
   Genes: WP_007137066.1

12. Glutaryl-CoA synthetase (GLCOAS), EC 6.2.1.6
   ATP + Coenzyme A + Glutarate → ADP + Phosphate + Glutaryl-CoA  (cytosol)
   Genes: WP_035624087.1

13. Glutaryl-CoA dehydrogenase (citosol) (GLUTCOADHc), EC 1.3.99.7
   Flavin adenine dinucleotide oxidized + H+ + Glutaryl-CoA → Crotonoyl-CoA + CO2 + Flavin adenine dinucleotide reduced  (cytosol)
   Genes: WP_035622003.1

14. Lysine racemase (LYSRC), EC 5.1.1.9
   L-Lysine ⇌ D-Lysine  (cytosol)

15. 2 Oxoadipatelipoamde 2 oxidoreductase decarboxylating and acceptor succinylating (OXOADLR), EC 1.2.4.2
   H+ + 2 Oxoadipate + Lipoamide → CO2 + S-Glutaryldihydrolipoamide  (cytosol)
   Genes: WP_035622169.1

16. Glutaryl CoAdihydrolipoamide S succinyltransferase (GLCOASYNT), EC 2.3.1.61
   Coenzyme A + S-Glutaryldihydrolipoamide → Dihydrolipoamide + Glutaryl-CoA  (cytosol)
   Genes: WP_035622172.1

Genes: WP_035618268.1, WP_035622111.1, WP_035624087.1, WP_035622172.1, WP_035622003.1, WP_035619470.1, WP_035622169.1, WP_007137066.1